Acarbose and validamycin biosynthesis - Acidilobus saccharovorans
KEGG pathway asc00525
Organism: Acidilobus saccharovorans (Prokaryotes > Archaea > Thermoproteota > Acidilobus)
The steps and any description are KEGG's general ones. This genome's genes are matched to them by orthology.
Class: Metabolism > Biosynthesis of other secondary metabolites

[Reactions]
D-Glucose 1-phosphate => dTDP-glucose. dTTP + D-Glucose 1-phosphate <=> Diphosphate + dTDP-glucose (R02328, EC 2.7.7.24). Catalysed by glucose-1-phosphate thymidylyltransferase: ASAC_0660, ASAC_0106; UDP-N-acetylglucosamine diphosphorylase / glucose-1-phosphate thymidylyltransferase / UDP-N-acetylgalactosamine diphosphorylase / glucosamine-1-phosphate N-acetyltransferase / galactosamine-1-phosphate N-acetyltransferase: ASAC_1091.
dTDP-glucose => dTDP-4-oxo-6-deoxy-D-glucose. dTDP-glucose <=> dTDP-4-oxo-6-deoxy-D-glucose + H2O (R06513, EC 4.2.1.46). Catalysed by dTDP-glucose 4,6-dehydratase: ASAC_0661.

[Compounds on the reference map, across all species]
D-Glucose 1-phosphate; dTDP-glucose; dTDP-4-amino-4,6-dideoxy-D-glucose; Acarbose; dTDP-4-oxo-6-deoxy-D-glucose; Validamycin A; 2-epi-5-epi-Valiolone; 2-epi-5-epi-Valiolone 7-phosphate; 5-epi-Valiolone 7-phosphate; 5-epi-Valiolone; 2-Keto-5-epi-valiolone; Valienone; Valienone 7-phosphate; Salbostatin; Cetoniacytone A; Validoxylamine A; alpha-D-Sedoheptulopyranose 7-phosphate; Acarbose 7IV-phosphate; 5-epi-Valiolol 7-phosphate; 1-epi-Valienol 7-phosphate; 1,7-Diphospho-1-epi-valienol; NDP-1-epi-valienol 7-phosphate; dTDP-acarviose-7-phosphate; 1-epi-Valienol 1-phosphate; NDP-1-epi-valienol; Salbostatin 6'-phosphate; Validamine 7-phosphate; Validone 7-phosphate; Validoxylamine A 7'-phosphate; 2-Amino-5-epi-valiolone; 2-Aminovalienone; Cetoniacytone B; Validamycin B; Valienol 1-phosphate; GDP-valienol; Valienol 7-phosphate

[Related pathways]
Pentose phosphate pathway; Amino sugar and nucleotide sugar metabolism
